sjapgem S.japonica carotenoid curated: purine nucleobases degradation I (anaerobic)
Organism: Saccharina japonica
6 reactions and 15 genes.

- H+ + H2O + guanine => ammonium + xanthine in the cytosol. guanine deaminase, encoded by SJ08613.
- H2O + xanthine + NAD+ <=> urate + NADH + H+ in the cytosol. xanthine:NAD+ oxidoreductase, encoded by (SJ05660) or (SJ05674) or (SJ05668) or (SJ13098) or (SJ13100) or (SJ05673) or (SJ13095) or (SJ13101).
- a 5,10-methenyltetrahydrofolate + H2O <=> an N10-formyl-tetrahydrofolate + H+ in the cytosol. methenyltetrahydrofolate cyclohydrolase, encoded by (SJ11954) or (SJ17385) or (SJ10799) or (SJ12991).
- an N10-formyl-tetrahydrofolate + H2O => a tetrahydrofolate + formate + H+ in the cytosol. formyltetrahydrofolate deformylase, encoded by SJ15379.
- formate + NAD+ <=> CO2 + NADH in the cytosol. Formate:NAD+ oxidoreductase, encoded by SJ13526.
- hypoxanthine + NAD+ + H2O => xanthine + NADH + H+ in the cytosol. hypoxanthine hydroxylase, encoded by (SJ13098) or (SJ05674) or (SJ05660) or (SJ05668) or (SJ13100) or (SJ05673) or (SJ13095) or (SJ13101).